Pathway: Fluorobenzoate degradation - Rhizobium tumorigenes
KEGG pathway rtu00364
Organism: Rhizobium tumorigenes (Prokaryotes > Bacteria > Alphaproteobacteria > Rhizobium)
The steps and any description are KEGG's general ones. This genome's genes are matched to them by orthology.
Class: Metabolism > Xenobiotics biodegradation and metabolism

## Reactions
- 2-Bromomaleylacetate => 2-Maleylacetate. 2-Bromomaleylacetate + NADH + H+ <=> 2-Maleylacetate + NAD+ + Bromide (R07781, EC 1.3.1.32). Catalysed by maleylacetate reductase: PR017_27950.
- 5-Fluoromuconolactone => 2-Maleylacetate. 5-Fluoromuconolactone + H2O <=> 2-Maleylacetate + Hydrofluoric acid (R08120, EC 3.1.1.45). Catalysed by carboxymethylenebutenolidase: PR017_26840.
- 4-Fluoromuconolactone => 2-Maleylacetate. 4-Fluoromuconolactone + H2O <=> 2-Maleylacetate + Hydrofluoric acid (R08121, EC 3.1.1.45). Catalysed by carboxymethylenebutenolidase: PR017_26840.

## Other genes on the map
- PR017_27945: intradiol ring-cleavage dioxygenase [K04098; EC 1.13.11.37]
